# Streptomycin biosynthesis - Monoglobus pectinilyticus
KEGG pathway mpec00521
Organism: Monoglobus pectinilyticus (Prokaryotes > Bacteria > Clostridia > Monoglobus)
Projected from a reference pathway through KEGG orthologs, so not all of it need apply to this organism.
Only part of this genome's gene assignments is listed here.
Class: Metabolism > Biosynthesis of other secondary metabolites

Reactions:
  D-Glucose 1-phosphate <=> D-Glucose 6-phosphate (R08639, EC 5.4.2.2). Catalysed by phosphoglucomutase: B9O19_01556.
  D-Glucose => D-Glucose 6-phosphate. ATP + D-Glucose <=> ADP + D-Glucose 6-phosphate (R00299, EC 2.7.1.2). Catalysed by glucokinase: B9O19_01296.
